A KEGG organism pathway
Organism: Hippocampus comes (tiger tail seahorse) (Eukaryotes > Animals > Fishes > other Teleostei)
Projected from a reference pathway through KEGG orthologs, so not all of it need apply to this organism.

Reaction sequence 1:
1) Pyruvate + Thiamin diphosphate => 2-(alpha-Hydroxyethyl)thiamine diphosphate. Pyruvate + Thiamin diphosphate <=> 2-(alpha-Hydroxyethyl)thiamine diphosphate + CO2 (R00014, EC 1.2.4.1). Catalysed by pyruvate dehydrogenase E1 component subunit alpha: 109518662, 109517947, 109517948; pyruvate dehydrogenase E1 component subunit beta: pdhb (109510341).
2) 2-(alpha-Hydroxyethyl)thiamine diphosphate + Enzyme N6-(lipoyl)lysine <=> [Dihydrolipoyllysine-residue acetyltransferase] S-acetyldihydrolipoyllysine + Thiamin diphosphate (R03270, EC 1.2.4.1). Catalysed by pyruvate dehydrogenase E1 component subunit alpha: 109518662, 109517947, 109517948; pyruvate dehydrogenase E1 component subunit beta: pdhb.
3) [Dihydrolipoyllysine-residue acetyltransferase] S-acetyldihydrolipoyllysine <=> Acetyl-CoA + Enzyme N6-(dihydrolipoyl)lysine. Acetyl-CoA + Enzyme N6-(dihydrolipoyl)lysine <=> CoA + [Dihydrolipoyllysine-residue acetyltransferase] S-acetyldihydrolipoyllysine (R02569, EC 2.3.1.12). Catalysed by pyruvate dehydrogenase E2 component (dihydrolipoyllysine-residue acetyltransferase): dlat (109517998).
* Alternative to steps 1-3: Pyruvate => Acetyl-CoA. Pyruvate + CoA + NAD+ <=> Acetyl-CoA + CO2 + NADH + H+ (R00209, EC 1.2.1.104). Catalysed by pyruvate dehydrogenase E1 component subunit alpha: 109518662, 109517947, 109517948; pyruvate dehydrogenase E1 component subunit beta: pdhb; dihydrolipoyl dehydrogenase: dld (109507936); pyruvate dehydrogenase E2 component (dihydrolipoyllysine-residue acetyltransferase): dlat.
4) Enzyme N6-(dihydrolipoyl)lysine <=> Enzyme N6-(lipoyl)lysine. Enzyme N6-(dihydrolipoyl)lysine + NAD+ <=> Enzyme N6-(lipoyl)lysine + NADH + H+ (R07618, EC 1.8.1.4). Catalysed by dihydrolipoyl dehydrogenase: dld.

Further reactions:
* (S)-Malate <=> Pyruvate + CO2. (S)-Malate + NADP+ <=> Pyruvate + CO2 + NADPH + H+ (R00216, EC 1.1.1.40). Catalysed by malate dehydrogenase (oxaloacetate-decarboxylating)(NADP+): me1 (109507112), 109530582.
* Oxaloacetate <=> (S)-Malate. (S)-Malate + NAD+ <=> Oxaloacetate + NADH + H+ (R00342, EC 1.1.1.37). Catalysed by malate dehydrogenase: 109512633, 109526679; malate dehydrogenase: mdh2 (109531051).
* Phosphoenolpyruvate => Pyruvate. ATP + Pyruvate <=> ADP + Phosphoenolpyruvate (R00200, EC 2.7.1.40). Catalysed by pyruvate kinase: pkma (109513914), 109507641, pklr (109522774).
* Acetyl phosphate => Acetate. Acetyl phosphate + H2O <=> Acetate + Orthophosphate (R00317, EC 3.6.1.7). Catalysed by acylphosphatase: acyp1 (109507754), acyp2 (109509963).
* Acetate <=> Acetyl adenylate. ATP + Acetate <=> Diphosphate + Acetyl adenylate (R00316, EC 6.2.1.1). Catalysed by acetyl-CoA synthetase: acss2 (109528671), acss1 (109524862).
* Acetyl adenylate <=> Acetyl-CoA. Acetyl adenylate + CoA <=> AMP + Acetyl-CoA (R00236, EC 6.2.1.1). Catalysed by acetyl-CoA synthetase: acss2, acss1.
* Acetyl-CoA => Acetoacetyl-CoA. 2 Acetyl-CoA <=> CoA + Acetoacetyl-CoA (R00238, EC 2.3.1.9). Catalysed by acetyl-CoA C-acetyltransferase: acat2 (109530975), acat1 (109531164).
* (S)-Malate <=> Pyruvate. (S)-Malate + NAD+ <=> Pyruvate + CO2 + NADH + H+ (R00214, EC 1.1.1.38). Catalysed by malate dehydrogenase (oxaloacetate-decarboxylating): me2 (109526253).
* Pyruvate => Oxaloacetate. ATP + Pyruvate + HCO3- <=> ADP + Orthophosphate + Oxaloacetate (R00344, EC 6.4.1.1). Catalysed by pyruvate carboxylase: pc (109515072).
* Acetyl-CoA => Malonyl-CoA. ATP + Acetyl-CoA + HCO3- <=> ADP + Orthophosphate + Malonyl-CoA (R00742, EC 6.4.1.2). Catalysed by acetyl-CoA carboxylase / biotin carboxylase 2: acacb (109510822); acetyl-CoA carboxylase / biotin carboxylase 1: acaca (109508955).
* (R)-Lactate => Pyruvate. (R)-Lactate + 2 Ferricytochrome c <=> Pyruvate + 2 Ferrocytochrome c + 2 H+ (R00197, EC 1.1.2.4). Catalysed by D-lactate dehydrogenase (cytochrome): ldhd (109520750).
* Phosphoenolpyruvate => Pyruvate. Nucleoside triphosphate + Pyruvate <=> NDP + Phosphoenolpyruvate (R02320, EC 2.7.1.40). Catalysed by pyruvate kinase: pkma, 109507641, pklr.
* Oxaloacetate <=> Phosphoenolpyruvate. GTP + Oxaloacetate <=> GDP + Phosphoenolpyruvate + CO2 (R00431, EC 4.1.1.32). Catalysed by phosphoenolpyruvate carboxykinase (GTP): pck1 (109510298), pck2 (109527863).
* Oxaloacetate <=> Phosphoenolpyruvate. ITP + Oxaloacetate <=> IDP + Phosphoenolpyruvate + CO2 (R00726, EC 4.1.1.32). Catalysed by phosphoenolpyruvate carboxykinase (GTP): pck1, pck2.
* (S)-Malate <=> Fumarate. (S)-Malate <=> Fumarate + H2O (R01082, EC 4.2.1.2). Catalysed by fumarate hydratase, class II: fh (109532141).
* (S)-Lactate <=> Pyruvate. (S)-Lactate + NAD+ <=> Pyruvate + NADH + H+ (R00703, EC 1.1.1.27). Catalysed by L-lactate dehydrogenase: 109522934, ldha (109530357), ldhba (109520108).
* Ethanol <=> Acetaldehyde. Ethanol + NADP+ <=> Acetaldehyde + NADPH + H+ (R00746, EC 1.1.1.2). Catalysed by alcohol dehydrogenase (NADP+): akr1a1a (109514126), akr1a1b (109506839).
* Acetaldehyde <=> Acetate. Acetaldehyde + NAD+ + H2O <=> Acetate + NADH + H+ (R00710, EC 1.2.1.3). Catalysed by aldehyde dehydrogenase (NAD+): aldh16a1 (109530027), aldh3a2b (109532035), aldh2 (109521879), 109510584; aldehyde dehydrogenase family 9 member A1: aldh9a1a.1 (109516943), aldh9a1b (109521205); aldehyde dehydrogenase family 7 member A1: aldh7a1 (109522068).
* Ethanol <=> Acetaldehyde. Ethanol + NAD+ <=> Acetaldehyde + NADH + H+ (R00754, EC 1.1.1.1). Catalysed by S-(hydroxymethyl)glutathione dehydrogenase / alcohol dehydrogenase: 109522860, 109524414.
* (R)-S-Lactoylglutathione => (R)-Lactate. (R)-S-Lactoylglutathione + H2O <=> Glutathione + (R)-Lactate (R01736, EC 3.1.2.6). Catalysed by hydroxyacylglutathione hydrolase: 109522717, hagh (109522727).
* (R)-Lactaldehyde <=> Methylglyoxal. (R)-Lactaldehyde + NAD+ <=> Methylglyoxal + NADH + H+ (R02527, EC 1.1.1.79). Catalysed by glyoxylate/hydroxypyruvate reductase: grhprb (109519752), grhpra (109518759).
* (R)-S-Lactoylglutathione <=> Methylglyoxal. (R)-S-Lactoylglutathione <=> Glutathione + Methylglyoxal (R02530, EC 4.4.1.5). Catalysed by lactoylglutathione lyase: 109528900, glo1 (109513924).

Compounds on the reference map, across all species:
Pyruvate; Acetyl-CoA; Acetate; Oxaloacetate; Succinate; Formate; Thiamin diphosphate; Phosphoenolpyruvate; Malonyl-CoA; Acetaldehyde; Fumarate; (S)-Malate; (S)-Lactate; Acetyl phosphate; (R)-Lactate; Acetoacetyl-CoA; (S)-Lactaldehyde; Ethanol; Methylglyoxal; (R)-Lactaldehyde; (R)-2-Hydroxybutane-1,2,4-tricarboxylate; (R)-2-Ethylmalate; alpha-Isopropylmalate; Acetylenedicarboxylate; (R)-S-Lactoylglutathione; 2-Hydroxyethylenedicarboxylate; 2-(alpha-Hydroxyethyl)thiamine diphosphate; Acetyl adenylate; 2-Propylmalate; Enzyme N6-(lipoyl)lysine; Enzyme N6-(dihydrolipoyl)lysine; [Dihydrolipoyllysine-residue acetyltransferase] S-acetyldihydrolipoyllysine

The pathway described above: Pyruvate metabolism - Hippocampus comes (tiger tail seahorse)
KEGG pathway hcq00620
Class: Metabolism > Carbohydrate metabolism

Modules complete in this genome:
* Pyruvate oxidation, pyruvate => acetyl-CoA (M00307)

Related pathways:
* Glycolysis / Gluconeogenesis; Citrate cycle (TCA cycle); Fatty acid biosynthesis; Alanine, aspartate and glutamate metabolism; Glycine, serine and threonine metabolism; Valine, leucine and isoleucine biosynthesis; Glyoxylate and dicarboxylate metabolism; Propanoate metabolism; Butanoate metabolism; Nicotinate and nicotinamide metabolism
